Amino acid metabolism > biosynthesis > glutamate family > glutamate-derived amino acids
Cenchrus purpureus, MapMan bin assignment (PLAZA 5.0)

Identifier: 4.1.1.1
Parent bin: Amino acid metabolism > biosynthesis > glutamate family
Child terms with annotated genes: Amino acid metabolism > biosynthesis > glutamate family > glutamate-derived amino acids > ornithine (22); Amino acid metabolism > biosynthesis > glutamate family > glutamate-derived amino acids > arginine (15); Amino acid metabolism > biosynthesis > glutamate family > glutamate-derived amino acids > gamma-aminobutyrate (GABA) (13); Amino acid metabolism > biosynthesis > glutamate family > glutamate-derived amino acids > proline (10)

Amino acid metabolism > biosynthesis > glutamate family > glutamate-derived amino acids > ornithine (22):
GWHGAORA028052, GWHGAORA006453, GWHGAORA051740, GWHGAORA055517, GWHGAORA021945, GWHGAORA049385, GWHGAORA027131, GWHGAORA060098, GWHGAORA039532, GWHGAORA018872, GWHGAORA055547, GWHGAORA053078, GWHGAORA060304, GWHGAORA024869, GWHGAORA051746, GWHGAORA062561, GWHGAORA060306, GWHGAORA060064, GWHGAORA024704, GWHGAORA062543, GWHGAORA039509, GWHGAORA018858

Amino acid metabolism > biosynthesis > glutamate family > glutamate-derived amino acids > arginine (15):
- GWHGAORA039925
- GWHGAORA034856
- GWHGAORA039926
- GWHGAORA020952
- GWHGAORA005054
- GWHGAORA060402
- GWHGAORA043709
- GWHGAORA060385
- GWHGAORA020844
- GWHGAORA024947
- GWHGAORA024977
- GWHGAORA055709
- GWHGAORA014429
- GWHGAORA032634
- GWHGAORA027286

Amino acid metabolism > biosynthesis > glutamate family > glutamate-derived amino acids > gamma-aminobutyrate (GABA) (13):
GWHGAORA022779 GWHGAORA022792 GWHGAORA022807 GWHGAORA036626 GWHGAORA002224 GWHGAORA022819 GWHGAORA026864 GWHGAORA051169 GWHGAORA001910 GWHGAORA061816 GWHGAORA019451 GWHGAORA061806 GWHGAORA019415

Amino acid metabolism > biosynthesis > glutamate family > glutamate-derived amino acids > proline (10):
GWHGAORA030961 GWHGAORA003204 GWHGAORA038130 GWHGAORA030932 GWHGAORA051667 GWHGAORA030224 GWHGAORA046222 GWHGAORA051638 GWHGAORA045444 GWHGAORA018977
